# Cell wall organisation > cell wall proteins > expansin activities > alpha-class expansin

Organism: Ceratophyllum demersum
Source: MapMan bin assignment (PLAZA 5.0)

Genes assigned to this bin (20):
- CDE02G0696
- CDE02G0768
- CDE02G1242
- CDE02G2574
- CDE04G0219
- CDE04G3316
- CDE04G3566
- CDE05G1268
- CDE06G0005
- CDE06G0445
- CDE07G0295
- CDE07G0751
- CDE07G1899
- CDE08G0422
- CDE08G0501
- CDE08G0727
- CDE09G0486
- CDE09G0782
- CDE10G0676
- CDE12G0384

Identifier: 21.4.2.1
Parent bin: Cell wall organisation > cell wall proteins > expansin activities
